Amino sugar and nucleotide sugar metabolism - Asterias amurensis (Northern Pacific seastar)
KEGG pathway aamu00520
Organism: Asterias amurensis (Northern Pacific seastar) (Eukaryotes > Animals > other Deuterostomes > Echinoderms)
Derived from the reference map by orthology, which does not show that the pathway is active here.
Only part of this genome's gene assignments is listed here.
Class: Metabolism > Glycan biosynthesis and metabolism

UDP-GlcNAc biosynthesis, eukaryotes, Fru-6P => UDP-GlcNAc (module M00892, complete in this genome):
1) D-Fructose 6-phosphate => D-Glucosamine 6-phosphate. L-Glutamine + D-Fructose 6-phosphate <=> L-Glutamate + D-Glucosamine 6-phosphate (R00768, EC 2.6.1.16). Catalysed by glutamine---fructose-6-phosphate transaminase (isomerizing): 139952945.
2) D-Glucosamine 6-phosphate => N-Acetyl-D-glucosamine 6-phosphate. Acetyl-CoA + D-Glucosamine 6-phosphate <=> CoA + N-Acetyl-D-glucosamine 6-phosphate (R02058, EC 2.3.1.4). Catalysed by glucosamine-phosphate N-acetyltransferase: 139947732.
3) N-Acetyl-D-glucosamine 6-phosphate <=> N-Acetyl-alpha-D-glucosamine 1-phosphate (R08193, EC 5.4.2.3). Catalysed by phosphoacetylglucosamine mutase: 139941174.
4) N-Acetyl-alpha-D-glucosamine 1-phosphate => UDP-N-acetyl-alpha-D-glucosamine. UTP + N-Acetyl-alpha-D-glucosamine 1-phosphate <=> Diphosphate + UDP-N-acetyl-alpha-D-glucosamine (R00416, EC 2.7.7.23). Catalysed by UDP-N-acetylglucosamine/UDP-N-acetylgalactosamine diphosphorylase: 139942849.

UDP-Glc biosynthesis, Glc => UDP-Glc (module M00549, complete in this genome):
1) alpha-D-Glucose => alpha-D-Glucose 6-phosphate. ATP + alpha-D-Glucose <=> ADP + alpha-D-Glucose 6-phosphate (R01786, EC 2.7.1.1). Catalysed by hexokinase: 139940305.
2) alpha-D-Glucose 6-phosphate <=> D-Glucose 1-phosphate. D-Glucose 1-phosphate <=> alpha-D-Glucose 6-phosphate (R00959, EC 5.4.2.2). Catalysed by phosphoglucomutase: 139945854; phosphoglucomutase / phosphopentomutase: 139935647.
3) D-Glucose 1-phosphate <=> UDP-glucose. UTP + D-Glucose 1-phosphate <=> Diphosphate + UDP-glucose (R00289, EC 2.7.7.9). Catalysed by UTP--glucose-1-phosphate uridylyltransferase: 139946104.

GDP-Man biosynthesis, Man => GDP-Man (module M01015, complete in this genome):
1) D-Mannose => D-Mannose 6-phosphate. ATP + D-Mannose <=> ADP + D-Mannose 6-phosphate (R01326, EC 2.7.1.1). Catalysed by hexokinase: 139940305.
2) D-Mannose 6-phosphate <=> D-Mannose 1-phosphate (R01818, EC 5.4.2.8). Catalysed by phosphomannomutase: 139944475.
3) D-Mannose 1-phosphate <=> GDP-mannose. GTP + D-Mannose 1-phosphate <=> Diphosphate + GDP-mannose (R00885, EC 2.7.7.13). Catalysed by mannose-1-phosphate guanylyltransferase: 139933847.

UDP-Gal biosynthesis, Gal => UDP-Gal (module M00554, complete in this genome):
1) alpha-D-Galactose => alpha-D-Galactose 1-phosphate. ATP + alpha-D-Galactose <=> ADP + alpha-D-Galactose 1-phosphate (R01092, EC 2.7.1.6). Catalysed by galactokinase: 139943915.
2) alpha-D-Galactose 1-phosphate <=> UDP-alpha-D-galactose. UDP-glucose + alpha-D-Galactose 1-phosphate <=> D-Glucose 1-phosphate + UDP-alpha-D-galactose (R00955, EC 2.7.7.12). Catalysed by UDPglucose--hexose-1-phosphate uridylyltransferase: 139941979.

UDP-Galf biosynthesis, UDP-Glc => UDP-Galf (module M01004, complete in this genome):
1) UDP-glucose <=> UDP-alpha-D-galactose (R00291, EC 5.1.3.2). Catalysed by UDP-glucose 4-epimerase: 139952457.
2) UDP-alpha-D-galactose <=> UDP-alpha-D-galactofuranose (R00505, EC 5.4.99.9). Catalysed by UDP-galactopyranose mutase: 139953690.

UDP-Xyl/L-Ara biosynthesis, UDP-Glc => UDP-Xyl => UDP-L-Ala (module M00997, partly present):
1) UDP-glucose => UDP-glucuronate. UDP-glucose + H2O + 2 NAD+ <=> UDP-glucuronate + 2 NADH + 2 H+ (R00286, EC 1.1.1.22). Catalysed by UDPglucose 6-dehydrogenase: 139941366.
2) UDP-glucuronate => UDP-D-xylose. UDP-glucuronate <=> UDP-D-xylose + CO2 (R01384, EC 4.1.1.35). Catalysed by UDP-glucuronate decarboxylase: 139944938.
3) UDP-D-xylose <=> UDP-L-arabinose. Reaction R01473.

Further reactions:
- N-Acetyl-alpha-D-galactosamine 1-phosphate <=> UDP-N-acetyl-D-galactosamine. UTP + N-Acetyl-alpha-D-galactosamine 1-phosphate <=> Diphosphate + UDP-N-acetyl-D-galactosamine (R10183, EC 2.7.7.83). Catalysed by UDP-N-acetylglucosamine/UDP-N-acetylgalactosamine diphosphorylase: 139942849.
- N-Acetyl-D-glucosamine => N-Acetyl-D-glucosamine 6-phosphate. ATP + N-Acetyl-D-glucosamine <=> ADP + N-Acetyl-D-glucosamine 6-phosphate (R01201, EC 2.7.1.59). Catalysed by N-acetylglucosamine kinase: 139940401.
- D-Fructose 6-phosphate <=> D-Mannose 6-phosphate. D-Mannose 6-phosphate <=> D-Fructose 6-phosphate (R00772, EC 5.3.1.8). Catalysed by mannose-6-phosphate isomerase: 139945618.
- L-Fucose 1-phosphate <=> GDP-L-fucose. GTP + L-Fucose 1-phosphate <=> Diphosphate + GDP-L-fucose (R01951, EC 2.7.7.30). Catalysed by fucose-1-phosphate guanylyltransferase: 139936529.
- D-Glucuronate => D-Glucuronate 1-phosphate. ATP + D-Glucuronate <=> ADP + D-Glucuronate 1-phosphate (R01476, EC 2.7.1.43). Catalysed by glucuronokinase: 139951317.
- N-Acetyl-D-mannosamine => N-Acetyl-D-mannosamine 6-phosphate. ATP + N-Acetyl-D-mannosamine <=> ADP + N-Acetyl-D-mannosamine 6-phosphate (R02705, EC 2.7.1.60). Catalysed by bifunctional UDP-N-acetylglucosamine 2-epimerase / N-acetylmannosamine kinase: 139940505.
- D-Glucosamine => D-Glucosamine 6-phosphate. ATP + D-Glucosamine <=> ADP + D-Glucosamine 6-phosphate (R01961, EC 2.7.1.1). Catalysed by hexokinase: 139940305.
- Chitobiose => N-Acetyl-D-glucosamine. Chitobiose + H2O <=> 2 N-Acetyl-D-glucosamine (R00022, EC 3.2.1.52). Catalysed by hexosaminidase: 139942037.
- alpha-D-Glucose 6-phosphate <=> beta-D-Fructose 6-phosphate (R02740, EC 5.3.1.9). Catalysed by glucose-6-phosphate isomerase: 139935061.
- alpha-D-Glucose 6-phosphate <=> D-Fructose 6-phosphate (R13199, EC 5.3.1.9). Catalysed by glucose-6-phosphate isomerase: 139935061.
- D-Fructose => D-Fructose 6-phosphate. ATP + D-Fructose <=> ADP + D-Fructose 6-phosphate (R00760, EC 2.7.1.1). Catalysed by hexokinase: 139940305.
- N-Acetyl-D-galactosamine => N-Acetyl-alpha-D-galactosamine 1-phosphate. N-Acetyl-D-galactosamine + ATP <=> N-Acetyl-alpha-D-galactosamine 1-phosphate + ADP (R08967, EC 2.7.1.157). Catalysed by N-acetylgalactosamine kinase: 139941605.

Modules complete in this genome:
- UDP-Glc biosynthesis, Glc => UDP-Glc (M00549)
- UDP-Gal biosynthesis, Gal => UDP-Gal (M00554)
- UDP-GlcNAc biosynthesis, eukaryotes, Fru-6P => UDP-GlcNAc (M00892)
- UDP-Galf biosynthesis, UDP-Glc => UDP-Galf (M01004)
- UDP-GlcNAc biosynthesis, GlcNAc => UDP-GlcNAc (M01003)
- GDP-Man biosynthesis, Man => GDP-Man (M01015)
- GDP-Man biosynthesis, Fru-6P => GDP-Man (M01000)
